Malonyl-CoA biosynthesis in Sphingomonas xinjiangensis

Class: Lipid metabolism. Proteins placed by automatic annotation (unreviewed entries).

Sub-pathway: malonyl-CoA from acetyl-CoA
Step 1 of 1: biotin carboxylase (EC 6.3.4.14). Genes: FHT02_000810 (A0A840YFM8)
  N(6)-biotinyl-L-lysyl-[protein] + hydrogencarbonate + ATP = N(6)-carboxybiotinyl-L-lysyl-[protein] + ADP + phosphate + H(+) [RHEA:13501]
Step 1 of 1: acetyl-CoA carboxytransferase (EC 2.1.3.15). Genes: accD (FHT02_000463, A0A840Y7I6), accA (FHT02_001676, A0A840YDT4)
  N(6)-carboxybiotinyl-L-lysyl-[protein] + acetyl-CoA = N(6)-biotinyl-L-lysyl-[protein] + malonyl-CoA [RHEA:54728]
